Coenzyme metabolism > tetrahydrofolate metabolism > bifunctional dihydropterin diphosphokinase and dihydropteroate synthase
Magnolia biondii, MapMan bin assignment (PLAZA 5.0)

Identifier: 7.5.3
Parent bin: Coenzyme metabolism > tetrahydrofolate metabolism

Genes assigned to this bin (1):
- MBI16_g03095_MAGBIO
